One subsystem of EMBL GEMs Terribacillus aidingensis MP602, a genome-scale metabolic model of Terribacillus aidingensis MP602: 17 reactions and 12 genes.
The model file names no subsystems; reactions are grouped by the subsystem or pathway that their identifiers have in BiGG, VMH, KEGG or MetaCyc, so a group may be only a fragment of its pathway.

- H+ + 2 Pyruvate → (S)-2-Acetolactate + CO2 in the cytosol. Acetolactate synthase (EC 2.2.1.6), encoded by WP_038564675.1 or (WP_038559726.1 and WP_038559729.1).
- (R)-2,3-Dihydroxy-3-methylbutanoate + NADP+ ⇌ (S)-2-Acetolactate + H+ + NADPH in the cytosol. Ketol-acid reductoisomerase (2,3-dihydroxy-3-methylbutanoate) (EC 1.1.1.86), encoded by WP_038559723.1.
- (R)-2,3-Dihydroxy-3-methylbutanoate → 3-Methyl-2-oxobutanoate + H2O in the cytosol. Dihydroxy-acid dehydratase (2,3-dihydroxy-3-methylbutanoate) (EC 4.2.1.9), encoded by WP_038559732.1.
- 3-Methyl-2-oxobutanoate + Acetyl-CoA + H2O → 3-Carboxy-3-hydroxy-4-methylpentanoate + CoA + H+ in the cytosol. 2-isopropylmalate synthase (EC 2.3.3.13), encoded by WP_038559720.1.
- 2-Isopropylmaleate + H2O ⇌ 3-Carboxy-3-hydroxy-4-methylpentanoate in the cytosol. 2-isopropylmalate hydratase (EC 4.2.1.33), encoded by WP_038559711.1 and WP_038559714.1.
- H2O + NAD+ + L-Valine ⇌ 3-Methyl-2-oxobutanoate + H+ + NADH + Ammonium in the cytosol. Valine dehydrogenase (EC 1.4.1.23, 1.4.1.9), encoded by WP_038561117.1.
- 2-Oxoglutarate + L-Valine ⇌ 3-Methyl-2-oxobutanoate + L-Glutamate in the cytosol. Valine transaminase (EC 2.6.1.6), encoded by WP_038560697.1.
- 2-Oxoglutarate + L-Isoleucine ⇌ (S)-3-Methyl-2-oxopentanoate + L-Glutamate in the cytosol. Isoleucine transaminase (EC 2.6.1.42), encoded by WP_038560697.1.
- 2-Oxoglutarate + L-Leucine ⇌ 4-Methyl-2-oxopentanoate + L-Glutamate in the cytosol. Leucine transaminase (EC 2.6.1.67), encoded by WP_038560697.1.
- H2O + L-Leucine + NAD+ ⇌ 4-Methyl-2-oxopentanoate + H+ + NADH + Ammonium in the cytosol. L leucine dehydrogenase (EC 1.4.1.9), encoded by WP_038561117.1.
- 3-Carboxy-2-hydroxy-4-methylpentanoate + NAD+ → 3-Carboxy-4-methyl-2-oxopentanoate + H+ + NADH in the cytosol. 3-isopropylmalate dehydrogenase (EC 1.1.1.85), encoded by WP_038559717.1.
- 3-Carboxy-4-methyl-2-oxopentanoate + H+ → 4-Methyl-2-oxopentanoate + CO2 in the cytosol. 2-Oxo-4-methyl-3-carboxypentanoate decarboxylation (EC 1.1.1.85), spontaneous (no gene).
- 3-Carboxy-2-hydroxy-4-methylpentanoate ⇌ 2-Isopropylmaleate + H2O in the cytosol. 3-isopropylmalate dehydratase (EC 4.2.1.33), encoded by WP_038559711.1 and WP_038559714.1.
- L-Threonine → 2-Oxobutanoate + Ammonium in the cytosol. L-threonine deaminase (EC 4.3.1.19), encoded by WP_038559708.1.
- 2-Oxobutanoate + H+ + Pyruvate → (S)-2-Aceto-2-hydroxybutanoate + CO2 in the cytosol. 2-aceto-2-hydroxybutanoate synthase (EC 2.2.1.6), encoded by WP_038559726.1 and WP_038559729.1.
- (S)-2-Aceto-2-hydroxybutanoate + H+ + NADPH ⇌ (R)-2,3-Dihydroxy-3-methylpentanoate + NADP+ in the cytosol. Ketol-acid reductoisomerase (2-Acetolactate) (EC 1.1.1.86), encoded by WP_038559723.1.
- (R)-2,3-Dihydroxy-3-methylpentanoate → (S)-3-Methyl-2-oxopentanoate + H2O in the cytosol. Dihydroxy-acid dehydratase (2,3-dihydroxy-3-methylpentanoate) (EC 4.2.1.9), encoded by WP_038559732.1.

Genes: WP_038559726.1, WP_038559729.1, WP_038564675.1, WP_038559732.1, WP_038560697.1, WP_038559717.1, WP_038559711.1, WP_038559714.1, WP_038559720.1, WP_038559723.1, WP_038561117.1, WP_038559708.1

Subsystem: Valine, leucine, and isoleucine metabolism